beta-Lactam resistance - Rhizobium oryzihabitans
KEGG pathway roy01501
Organism: Rhizobium oryzihabitans (Prokaryotes > Bacteria > Alphaproteobacteria > Rhizobium)
Derived from the reference map by orthology, which does not show that the pathway is active here.
Class: Human Diseases > Drug resistance: antimicrobial

Interactions and regulation (reference wiring, genes placed by orthology)
- UDPMurNAc(oyl-L-Ala-D-gamma-Glu-L-Lys-D-Ala-D-Ala) inhibits G3A56_16985 [ampR].
- G3A56_16985 [ampR] represses expression of G3A56_16980 [ampC].
- nagZ indirectly inhibits G3A56_16985 [ampR].
- G3A56_16980 [ampC] inhibits beta-Lactam antibiotics.
- beta-Lactam antibiotics inhibits G3A56_04205 [mrcA]/G3A56_06160 [mrcA]/G3A56_11115 [mrcA], G3A56_15415 [ftsI]/G3A56_23110 [ftsI] and the complex of G3A56_13000 [acrB] group (G3A56_13000 [acrB], G3A56_14005 [acrB], G3A56_15625 [acrB], G3A56_17725 [acrB], G3A56_23235 [acrB], G3A56_24995 [acrB]) + G3A56_13005 [acrA] group (G3A56_13005 [acrA], G3A56_14010 [acrA], G3A56_17730 [acrA], G3A56_25000 [acrA]).
- beta-Lactam antibiotics indirectly activates oppB/G3A56_21760 [oppC].
- oppB/G3A56_21760 [oppC] indirectly activates nagZ.
- blaOXA inhibits beta-Lactam antibiotics.
- G3A56_18610 [penP] inhibits beta-Lactam antibiotics.

Genes
- nagZ (G3A56_02610): beta-N-acetylhexosaminidase [K01207; EC 3.2.1.52]
- G3A56_16985: LysR family transcriptional regulator [K17850]
- G3A56_16980: beta-lactamase [K01467; EC 3.5.2.6]
- oppB (G3A56_21765): oligopeptide ABC transporter permease OppB [K15581]
- G3A56_21760: ABC transporter permease subunit [K15582]
- G3A56_18610: class A beta-lactamase-related serine hydrolase [K17836; EC 3.5.2.6]
- G3A56_13005: efflux RND transporter periplasmic adaptor subunit [K03585]
- G3A56_14010: efflux RND transporter periplasmic adaptor subunit [K03585]
- G3A56_17730: efflux RND transporter periplasmic adaptor subunit [K03585]
- G3A56_25000: efflux RND transporter periplasmic adaptor subunit [K03585]
- G3A56_13000: efflux RND transporter permease subunit [K18138]
- G3A56_14005: efflux RND transporter permease subunit [K18138]
- G3A56_15625: efflux RND transporter permease subunit [K18138]
- G3A56_17725: multidrug efflux RND transporter permease subunit [K18138]
- G3A56_23235: MMPL family transporter [K18138]
- G3A56_24995: efflux RND transporter permease subunit [K18138]
- G3A56_04205: penicillin-binding protein 1A [K05366; EC 2.4.99.28, 3.4.16.4]
- G3A56_06160: penicillin-binding protein [K05366; EC 2.4.99.28, 3.4.16.4]
- G3A56_11115: penicillin-binding protein [K05366; EC 2.4.99.28, 3.4.16.4]
- G3A56_15415: penicillin-binding protein 2 [K03587; EC 3.4.16.4]
- G3A56_23110: penicillin-binding protein 2 [K03587; EC 3.4.16.4]
- blaOXA (G3A56_06150): class D beta-lactamase [K17838; EC 3.5.2.6]
